Aminoacyl-tRNA biosynthesis - Balearica regulorum gibbericeps (East African grey crowned-crane)
KEGG pathway breg00970
Organism: Balearica regulorum gibbericeps (East African grey crowned-crane) (Eukaryotes > Animals > Birds > other Neoaves)
Genes are placed on KEGG's reference pathway by orthology. The organism may not use every step.
Only part of this genome's gene assignments is listed here.
Class: Genetic Information Processing > Translation

Reactions
L-Tyrosine => L-Tyrosyl-tRNA(Tyr). ATP + L-Tyrosine + tRNA(Tyr) <=> AMP + Diphosphate + L-Tyrosyl-tRNA(Tyr) (R02918, EC 6.1.1.1). Catalysed by tyrosyl-tRNA synthetase: YARS1 (104632934), YARS2 (104638364).
L-Alanine => L-Alanyl-tRNA. ATP + L-Alanine + tRNA(Ala) <=> AMP + Diphosphate + L-Alanyl-tRNA (R03038, EC 6.1.1.7). Catalysed by alanyl-tRNA synthetase: AARS2 (104633979), AARS1 (104642588).
L-Arginine => L-Arginyl-tRNA(Arg). ATP + L-Arginine + tRNA(Arg) <=> AMP + Diphosphate + L-Arginyl-tRNA(Arg) (R03646, EC 6.1.1.19). Catalysed by arginyl-tRNA synthetase: RARS1 (104637920), RARS2 (104642756).
L-Asparagine => L-Asparaginyl-tRNA(Asn). ATP + L-Asparagine + tRNA(Asn) <=> AMP + Diphosphate + L-Asparaginyl-tRNA(Asn) (R03648, EC 6.1.1.22). Catalysed by asparaginyl-tRNA synthetase: NARS2 (104640730), NARS1 (104641205).
L-Asparaginyl-tRNA(Asn) => L-Aspartyl-tRNA(Asn). L-Asparaginyl-tRNA(Asn) + L-Glutamate + Orthophosphate + ADP <=> L-Aspartyl-tRNA(Asn) + L-Glutamine + ATP + H2O (R04212, EC 6.3.5.6). Catalysed by aspartyl-tRNA(Asn)/glutamyl-tRNA(Gln) amidotransferase subunit A: QRSL1 (104637816); aspartyl-tRNA(Asn)/glutamyl-tRNA(Gln) amidotransferase subunit B: GATB (104643759); aspartyl-tRNA(Asn)/glutamyl-tRNA(Gln) amidotransferase subunit C: GATC (104629342).
L-Cysteine => L-Cysteinyl-tRNA(Cys). ATP + L-Cysteine + tRNA(Cys) <=> AMP + Diphosphate + L-Cysteinyl-tRNA(Cys) (R03650, EC 6.1.1.16). Catalysed by cysteinyl-tRNA synthetase: CARS2 (104637586), CARS1 (104643671).
Glutaminyl-tRNA => L-Glutamyl-tRNA(Gln). Glutaminyl-tRNA + L-Glutamate + Orthophosphate + ADP <=> L-Glutamyl-tRNA(Gln) + L-Glutamine + ATP + H2O (R03905, EC 6.3.5.7). Catalysed by aspartyl-tRNA(Asn)/glutamyl-tRNA(Gln) amidotransferase subunit A: QRSL1; aspartyl-tRNA(Asn)/glutamyl-tRNA(Gln) amidotransferase subunit B: GATB; aspartyl-tRNA(Asn)/glutamyl-tRNA(Gln) amidotransferase subunit C: GATC.
Glycine => Glycyl-tRNA(Gly). ATP + Glycine + tRNA(Gly) <=> AMP + Diphosphate + Glycyl-tRNA(Gly) (R03654, EC 6.1.1.14). Catalysed by glycyl-tRNA synthetase: GARS1 (104629197).
L-Histidine => L-Histidyl-tRNA(His). ATP + L-Histidine + tRNA(His) <=> AMP + Diphosphate + L-Histidyl-tRNA(His) (R03655, EC 6.1.1.21). Catalysed by histidyl-tRNA synthetase: HARS1 (104631993).
L-Isoleucine => L-Isoleucyl-tRNA(Ile). ATP + L-Isoleucine + tRNA(Ile) <=> AMP + Diphosphate + L-Isoleucyl-tRNA(Ile) (R03656, EC 6.1.1.5). Catalysed by isoleucyl-tRNA synthetase: IARS2 (104640374), IARS1 (104642411).
L-Leucine => L-Leucyl-tRNA. ATP + L-Leucine + tRNA(Leu) <=> AMP + Diphosphate + L-Leucyl-tRNA (R03657, EC 6.1.1.4). Catalysed by leucyl-tRNA synthetase: LARS1 (104640032), LARS2 (104640059).
L-Lysine => L-Lysyl-tRNA. ATP + L-Lysine + tRNA(Lys) <=> AMP + Diphosphate + L-Lysyl-tRNA (R03658, EC 6.1.1.6). Catalysed by lysyl-tRNA synthetase, class II: KARS1 (104629037).
L-Methionine => L-Methionyl-tRNA. ATP + L-Methionine + tRNA(Met) <=> AMP + Diphosphate + L-Methionyl-tRNA (R03659, EC 6.1.1.10). Catalysed by methionyl-tRNA synthetase: MARS1 (104629670), MARS2 (104636338).
L-Methionyl-tRNA + 10-Formyltetrahydrofolate <=> Tetrahydrofolate + N-Formylmethionyl-tRNA (R03940, EC 2.1.2.9). Catalysed by methionyl-tRNA formyltransferase: MTFMT (104629445).
L-Phenylalanine => L-Phenylalanyl-tRNA(Phe). ATP + L-Phenylalanine + tRNA(Phe) <=> AMP + Diphosphate + L-Phenylalanyl-tRNA(Phe) (R03660, EC 6.1.1.20). Catalysed by phenylalanyl-tRNA synthetase beta chain: FARSB (104629945).
L-Proline => L-Prolyl-tRNA(Pro). ATP + L-Proline + tRNA(Pro) <=> AMP + Diphosphate + L-Prolyl-tRNA(Pro) (R03661, EC 6.1.1.15). Catalysed by prolyl-tRNA synthetase: PARS2 (104636649); bifunctional glutamyl/prolyl-tRNA synthetase: EPRS1 (104634160).
L-Serine => L-Seryl-tRNA(Ser). ATP + L-Serine + tRNA(Ser) <=> AMP + Diphosphate + L-Seryl-tRNA(Ser) (R03662, EC 6.1.1.11). Catalysed by seryl-tRNA synthetase: SARS1 (104641409).
L-Threonine => L-Threonyl-tRNA(Thr). ATP + L-Threonine + tRNA(Thr) <=> AMP + Diphosphate + L-Threonyl-tRNA(Thr) (R03663, EC 6.1.1.3). Catalysed by threonyl-tRNA synthetase: 104629591, TARS1 (104635489).
L-Tryptophan => L-Tryptophanyl-tRNA(Trp). ATP + L-Tryptophan + tRNA(Trp) <=> AMP + Diphosphate + L-Tryptophanyl-tRNA(Trp) (R03664, EC 6.1.1.2). Catalysed by tryptophanyl-tRNA synthetase: WARS2 (104629006), WARS1 (104636417).
L-Aspartate => L-Aspartyl-tRNA(Asp). tRNA(Asp) + L-Aspartate + ATP <=> L-Aspartyl-tRNA(Asp) + Diphosphate + AMP (R05577, EC 6.1.1.12). Catalysed by aspartyl-tRNA synthetase: DARS2 (104629341); aspartyl-tRNA synthetase: DARS1 (104638704).
L-Glutamate => L-Glutamyl-tRNA(Glu). tRNA(Glu) + L-Glutamate + ATP <=> L-Glutamyl-tRNA(Glu) + Diphosphate + AMP (R05578, EC 6.1.1.17). Catalysed by glutamyl-tRNA synthetase: EARS2 (104629464); bifunctional glutamyl/prolyl-tRNA synthetase: EPRS1.
L-Serine => L-Seryl-tRNA(Sec). ATP + L-Serine + tRNA(Sec) <=> AMP + Diphosphate + L-Seryl-tRNA(Sec) (R08218, EC 6.1.1.11). Catalysed by seryl-tRNA synthetase: SARS1.
L-Seryl-tRNA(Sec) => O-Phosphoseryl-tRNA(Sec). L-Seryl-tRNA(Sec) + ATP <=> O-Phosphoseryl-tRNA(Sec) + ADP (R08223, EC 2.7.1.164). Catalysed by O-phosphoseryl-tRNA(Sec) kinase: PSTK (104635918).
O-Phosphoseryl-tRNA(Sec) => L-Selenocysteinyl-tRNA(Sec). O-Phosphoseryl-tRNA(Sec) + Selenophosphoric acid + H2O <=> L-Selenocysteinyl-tRNA(Sec) + 2 Orthophosphate (R08224, EC 2.9.1.2). Catalysed by O-phospho-L-seryl-tRNASec:L-selenocysteinyl-tRNA synthase: SEPSECS (104634232).
